glutamate degradation VII (to butyrate)

Organism: Oryza sativa japonica Nipponbare
Source: RiceCyc 3.0 (computationally predicted pathway/genome database)

Reaction steps:
1. pyruvate + coenzyme A + an oxidized ferredoxin => acetyl-CoA + CO2 + a reduced ferredoxin (EC 1.2.7.1; PYRUFLAVREDUCT-RXN)
   no enzyme is linked to this step in the database
2. acetyl-CoA + diphosphate + AMP => coenzyme A + acetate + ATP (EC 6.2.1.1; ACETATE--COA-LIGASE-RXN)
   enzyme: acetate-CoA ligase, encoded by LOC_Os04g33190.1 (LOC_OS04G33190.1), LOC_Os02g32490.1 (LOC_OS02G32490.1)
3. a reduced ferredoxin + 2 H+ => H2 + an oxidized ferredoxin (EC 1.12.7.2; HYDROG-RXN)
   enzyme: NAD(P)H-dependent oxidoreductase, putative, encoded by LOC_Os10g38210.1 (LOC_OS10G38210.1), LOC_Os12g19420.1 (LOC_OS12G19420.1), LOC_Os10g21260.1 (LOC_OS10G21260.1)
   enzyme: NAD(P)H-dependent oxidoreductase, putative, expressed, encoded by LOC_Os01g58030.1 (LOC_OS01G58030.1)
   enzyme: narf-like protein, putative, expressed, encoded by LOC_Os03g53750.1 (LOC_OS03G53750.1)
   enzyme: mitochondrial electron transport, NADH to ubiquinone, encoded by LOC_Osp1g00380.1 (LOC_OSP1G00380.1)
   follows step 1
[acetyl CoA fermentation to butyrate]
4. 2 acetyl-CoA => acetoacetyl-CoA + coenzyme A (EC 2.3.1.9; ACETYL-COA-ACETYLTRANSFER-RXN)
   enzyme: acetyl-CoA C-acetyltransferase, encoded by LOC_Os09g07830.1 (LOC_OS09G07830.1), LOC_Os01g02020.1 (LOC_OS01G02020.1)
5. acetoacetyl-CoA + NADH => 3-hydroxybutyryl-CoA + NAD+ (EC 1.1.1.35; BHBDCLOS-RXN)
   enzyme: long-chain-3-hydroxyacyl-CoA dehydrogenase, encoded by LOC_Os02g17390.1 (LOC_OS02G17390.1)
6. 3-hydroxybutyryl-CoA => H2O + crotonyl-CoA (EC 4.2.1.55; 3-HYDROXBUTYRYL-COA-DEHYDRATASE-RXN)
   enzyme: enoyl-CoA hydratase, encoded by LOC_Os05g29880.1 (LOC_OS05G29880.1), LOC_Os05g06300.1 (LOC_OS05G06300.1), LOC_Os02g43720.1 (LOC_OS02G43720.1), LOC_Os02g43710.1 (LOC_OS02G43710.1), LOC_Os02g17390.1 (LOC_OS02G17390.1), LOC_Os01g70090.1 (LOC_OS01G70090.1), LOC_Os01g24680.1 (LOC_OS01G24680.1)
7. crotonyl-CoA + reduced electron transferring flavoprotein => butyryl-CoA + an oxidized electron transferring flavoprotein (EC 1.3.99.2; BUTYRYL-COA-DEHYDROGENASE-RXN)
   no enzyme is linked to this step in the database
8. phosphate + butyryl-CoA => butyryl phosphate + coenzyme A (EC 2.3.1.19; PHOSPHATE-BUTYRYLTRANSFERASE-RXN)
   no enzyme is linked to this step in the database
9. butyryl phosphate + ADP => butyrate + ATP (EC 2.7.2.7; BUTYRATE-KINASE-RXN)
   no enzyme is linked to this step in the database

Genes (17): LOC_Os04g33190.1, LOC_Os02g32490.1, LOC_Os10g38210.1, LOC_Os01g58030.1, LOC_Os03g53750.1, LOC_Osp1g00380.1, LOC_Os12g19420.1, LOC_Os10g21260.1, LOC_Os09g07830.1, LOC_Os01g02020.1, LOC_Os02g17390.1, LOC_Os05g29880.1, LOC_Os05g06300.1, LOC_Os02g43720.1, LOC_Os02g43710.1, LOC_Os01g70090.1, LOC_Os01g24680.1

Identifier: GLUDEG-II-PWY
Synonyms: glutamate fermentation; mesaconate pathway
Pathway class: Glutamate Degradation
Sub-pathways: acetyl CoA fermentation to butyrate
Expected taxonomic range: Firmicutes; Proteobacteria
Evidence: computational
